Base excision repair - Stomatobaculum sp. F0698
KEGG pathway stom03410
Organism: Stomatobaculum sp. F0698 (Prokaryotes > Bacteria > Clostridia > Stomatobaculum)
The steps and any description are KEGG's general ones. This genome's genes are matched to them by orthology.
Class: Genetic Information Processing > Replication and repair

## Genes
- QU660_01140: DNA glycosylase [K03660; EC 3.2.2.-, 4.2.99.18]
- nth (QU660_09320): endonuclease III [K10773; EC 3.2.2.-, 4.2.99.18]
- nth (QU660_09625): endonuclease III [K10773; EC 3.2.2.-, 4.2.99.18]
- ung (QU660_06545): uracil-DNA glycosylase [K03648; EC 3.2.2.27]
- QU660_00280: A/G-specific adenine glycosylase [K03575; EC 3.2.2.31]
- QU660_09675: exodeoxyribonuclease III [K01142; EC 3.1.11.2]
- polA (QU660_04185): DNA polymerase I [K02335; EC 2.7.7.7]
- recJ (QU660_03255): single-stranded-DNA-specific exonuclease RecJ [K07462; EC 3.1.-.-]
- ligA (QU660_08295): NAD-dependent DNA ligase LigA [K01972; EC 6.5.1.2]
